Organism: Marinomonas pollencensis. Proteins placed by automatic annotation (unreviewed entries).

Sub-pathway: glutathione from L-cysteine and L-glutamate
Step 1 of 2: glutamate--cysteine ligase (EC 6.3.2.2). Genes: gshA (DFP81_108115, A0A3E0DLM6)
  L-cysteine + L-glutamate + ATP = gamma-L-glutamyl-L-cysteine + ADP + phosphate + H(+) [RHEA:13285]
Step 2 of 2: glutathione synthase (EC 6.3.2.3). Genes: gshB (DFP81_11742, A0A3E0DEI3)
  gamma-L-glutamyl-L-cysteine + glycine + ATP = glutathione + ADP + phosphate + H(+) [RHEA:13557]

Pathway: glutathione biosynthesis (sulfur metabolism) in Marinomonas pollencensis.
